EMBL GEMs Nocardia takedensis NBRC 100417, a genome-scale metabolic model of Nocardia takedensis NBRC 100417: subsystems with one or two reactions
The model file names no subsystems; reactions are grouped by the subsystem or pathway that their identifiers have in BiGG, VMH, KEGG or MetaCyc, so a group may be only a fragment of its pathway.

Benzoate degradation
1. 3-oxoadipyl-CoA thiolase, EC 2.3.1.174
   CoA + 3-Oxoadipyl-CoA => Acetyl-CoA + Succinyl-CoA  (cytosol)
   Genes: WP_040703914.1 or WP_040706905.1 or WP_040709812.1 or WP_040714594.1 or WP_040714610.1

Urea cycle and metabolism of amino groups
1. 4-Aminobutyraldehyde:NAD+ oxidoreductase, EC 1.2.1.3
   4-Aminobutanal + H2O + NADP+ => 4-Aminobutanoate + 2 H+ + NADPH  (cytosol)
   Genes: WP_040707984.1

Purine synthesis
1. Adenosine kinase
   Adenosine + GTP => AMP + GDP + H+  (cytosol)
   Genes: WP_040705783.1
2. Adenosine kinase
   Adenosine + DGTP => AMP + DGDP + H+  (cytosol)
   Genes: WP_040705783.1

Transport of unknown mechanism
1. Acetamide transport, extracellular
   Acetamide [extracellular space] <=> Acetamide [cytosol]

Thiamine metabolism
1. 4 amino 5 hydroxymethyl 2 methylpyrimidine synthetase
   5-amino-1-(5-phospho-D-ribosyl)imidazole + 2 H+ => 4-Amino-5-hydroxymethyl-2-methylpyrimidine + Glycolaldehyde + Phosphate  (cytosol)
   Genes: WP_040710737.1

IMP Biosynthesis
1. Phosphoribosylaminoimidazole carboxylase, EC 4.1.1.21
   5-amino-1-(5-phospho-D-ribosyl)imidazole + CO2 <=> 5-amino-1-(5-phospho-D-ribosyl)imidazole-4-carboxylate + H+  (cytosol)
   Genes: (WP_040704696.1 and WP_040704697.1) or (WP_040704696.1 and WP_040709507.1)

Glycerolipid metabolism
1. Alcohol dehydrogenase  glycerol  NADP, EC 1.1.1.72
   D-Glyceraldehyde + H+ + NADPH => Glycerol + NADP+  (cytosol)
   Genes: WP_040707819.1 or WP_040714482.1
2. D-Glyceraldehyde dehydrogenase, EC 1.2.1.3
   D-Glyceraldehyde + H2O + NAD+ => (R)-Glycerate + 2 H+ + NADH  (cytosol)
   Genes: WP_040704673.1 or WP_040707984.1

Ubiquinone Biosynthesis
1. S-adenosylmethione:2-demthylmenaquinone methyltransferase (menaquinone 8)
   2-Demethylmenaquinone 8 + S-Adenosyl-L-methionine + H+ => S-Adenosyl-L-homocysteine + Menaquinol 8  (cytosol)
   Genes: WP_040710481.1

Alternate Carbon and Nitrogen source, Amines and Polyamines Metabolism
1. Betaine-aldehyde dehydrogenase, EC 1.2.1.8
   Betaine aldehyde + H2O + NADP+ => Glycine betaine + 2 H+ + NADPH  (cytosol)
   Genes: WP_040714442.1 or WP_051030388.1
2. CHOLINE-SULFATASE-RXN, EC 3.1.6.6
   H2O + Choline sulfate => Choline + H+ + Sulfate  (cytosol)
   Genes: WP_040712844.1

Other function
1. Choline dehydrogenase  FAD dependent, EC 1.1.99.1
   Choline + FAD => Betaine aldehyde + FADH2  (cytosol)
   Genes: WP_040705457.1

Transport, ABC system
1. Choline sulfate ABC transporter
   ATP [cytosol] + H2O [cytosol] + Choline sulfate [periplasm] => ADP [cytosol] + H+ [cytosol] + Phosphate [cytosol] + Choline sulfate [cytosol]
   Genes: WP_040707867.1 and WP_051029398.1 and WP_083911309.1
2. Urea transport via ABC system (periplasm)
   ATP [cytosol] + H2O [cytosol] + Urea [periplasm] => ADP [cytosol] + H+ [cytosol] + Phosphate [cytosol] + Urea [cytosol]
   Genes: WP_040710654.1 and WP_040710656.1 and WP_040710658.1 and WP_040713153.1 and WP_051029963.1

Purine metabolism
1. Deoxyguanosine kinase, EC 2.7.1.113, 2.7.1.145, 2.7.1.74
   ATP + Deoxyguanosine => ADP + DGMP + H+  (cytosol)
2. Nucleoside diphosphate kinase  ATPIDP, EC 2.7.4.6
   ATP + IDP => ADP + ITP  (cytosol)
   Genes: WP_040705135.1

UTP/CTP de novo Synthesis
1. DHORD3, EC 1.3.3.1
   (S)-Dihydroorotate + Menaquinone 6 <=> Orotate + Menaquinol 6  (cytosol)
   Genes: WP_040707763.1

Riboflavin metabolism
1. GTP cyclohydrolase II
   GTP + 3 H2O => Formate + 2 H+ + Diphosphate + 2 5 Diamino 6 hydroxy 4 5 phosphoribosylamino pyrimidine  (cytosol)
   Genes: WP_040708310.1 or WP_063719882.1
2. Diaminohydroxyphosphoribosylaminopyrimidine deaminase
   H+ + H2O + 2 5 Diamino 6 hydroxy 4 5 phosphoribosylamino pyrimidine => 5-Amino-6-(5'-phosphoribosylamino)uracil + Ammonium  (cytosol)
   Genes: WP_040704085.1

Tetrahydrobiopterin
1. 6,7-dihydropteridine reductase, EC 1.5.1.34
   H+ + NADH + 6,7-Dihydrobiopterin => NAD+ + Tetrahydrobiopterin  (cytosol)

Methane metabolism
1. Formate dehydrogenase, EC 1.2.1.2
   Formate + NAD+ => CO2 + NADH  (cytosol)
   Genes: WP_040705121.1 and WP_051029033.1

Wood Ljungadhl Pathway
1. Formate Dehydrogenase(Ferredoxin dependent)
   CO2 + H+ + Ferredoxin (reduced form 4:2) => Formate + Ferredoxin (oxidized form 4:2)  (cytosol)
   Genes: WP_040707679.1

Photosynthesis
1. Ferredoxin---NADP+ reductase, EC 1.18.1.2
   H+ + NADP+ + 2 Reduced ferredoxin <=> NADPH + 2 Oxidized ferredoxin  (cytosol)
2. Mehler reaction, EC 1.6.3.2
   H+ + NADPH + 0.5 O2 => H2O + NADP+  (cytosol)
   Genes: WP_063720007.1

Respiratory chain
1. FRDO, EC 1.18.1.2
   NADP+ + Reduced ferredoxin <=> H+ + NADPH + Oxidized ferredoxin  (cytosol)
   Genes: WP_040708428.1 and WP_040708429.1

One carbon pool by folate
1. Glycine cleavage complex, EC 2.1.2.10
   5,6,7,8-Tetrahydrofolate + S Aminomethyldihydrolipoylprotein => 5,10-Methylenetetrahydrofolate + Ammonium + Dihydrolipolprotein  (cytosol)
   Genes: WP_040705768.1

Galactose metabolism
1. Beta-glucuronidase (tryptophanyl)
   H2O + Tryptophanyl-beta-D-glucuronide => D-Glucuronate + H+ + L-Tryptophan  (cytosol)
2. Glucuronosyltransferase (tryptophanyl)
   L-Tryptophan + UDP-D-glucuronate <=> UDP + Tryptophanyl-beta-D-glucuronide  (cytosol)

Glucan Metabolism
1. Glucan hydrolysis by beta-1,4- and beta-1,3 glucosidase
   3 H2O + Beta-1,3/1,4-glucan (Barley, n=4, Glc beta1->3,4 Glc) => 4 D-Glucose  (cytosol)
   Genes: WP_040713944.1
2. Glucan hydrolysis by beta-1,4- and beta-1,3 glucosidase
   5 H2O + Beta-1,3/1,4-glucan (Barley, n=6, Glc beta1->3,4 Glc) => 6 D-Glucose  (cytosol)
   Genes: WP_040713944.1

Putative Transporters
1. 3-hydroxycinnamic acid transport via proton symport, reversible
   3-hydroxycinnamic acid [extracellular space] + H+ [extracellular space] <=> 3-hydroxycinnamic acid [cytosol] + H+ [cytosol]
   Genes: WP_040711617.1
2. 3-(3-hydroxyphenyl)propionate transport via proton symport, reversible
   3-(3-hydroxy-phenyl)propionate [extracellular space] + H+ [extracellular space] <=> 3-(3-hydroxy-phenyl)propionate [cytosol] + H+ [cytosol]
   Genes: WP_040711617.1

Glycine, serine, alanine, and threonine metabolism
1. HSDx, EC 1.1.1.3
   L-Homoserine + NAD+ <=> L-Aspartate 4-semialdehyde + H+ + NADH  (cytosol)
   Genes: WP_040704783.1
2. L-allo-Threonine Aldolase, EC 4.1.2.5
   L-Allo-threonine => Acetaldehyde + Glycine  (cytosol)

Citrate cycle (TCA cycle)
1. Isocitrate dehydrogenase (NAD), EC 1.1.1.41
   Isocitrate + NAD+ <=> 2-Oxoglutarate + CO2 + NADH  (cytosol)
   Genes: WP_040706014.1

Channel-type facilitator
1. Potassium transport out via proton antiport
   Potassium [cytosol] + H+ [extracellular space] => H+ [cytosol] + Potassium [extracellular space]
   Genes: WP_040708536.1 or WP_040710709.1 or WP_040710712.1 or WP_040710717.1
2. Nitrite transport, extracellular
   Nitrite [cytosol] => Nitrite [extracellular space]
   Genes: WP_040709393.1 or WP_040709397.1

Laminarine Metabolism
1. Laminaribiase
   H2O + Laminaribiose => 2 D-Glucose  (cytosol)
   Genes: WP_040713944.1

Inositol phosphate metabolism
1. Myo Inositol 1 phosphate synthase, EC 5.5.1.4
   D-Glucose 6-phosphate => 1D-myo-Inositol 1-phosphate  (cytosol)
   Genes: WP_040711332.1 or WP_040714590.1

1 2 Propanediol Catabolism
1. Methylmalonate-semialdehyde dehydrogenase (propanol), EC 1.2.1.87
   CoA + NAD+ + Propanal <=> H+ + NADH + Propanoyl-CoA  (cytosol)
   Genes: WP_040704770.1

Inositol Metabolism
1. Methylmalonate-semialdehyde dehydrogenase (malonic semialdehyde), EC 1.2.1.27
   CoA + Malonate semialdehyde + NAD+ => Acetyl-CoA + CO2 + NADH  (cytosol)
   Genes: WP_040704770.1

Sugar Metabolism
1. MOTS
   Maltoheptaose => Maltooligosyltrehalose  (cytosol)
   Genes: WP_083911276.1
2. MOTH
   H2O + Maltooligosyltrehalose => Maltopentaose + Trehalose  (cytosol)
   Genes: WP_051029135.1

Nicotinate and nicotinamide metabolism
1. NAPRTase, EC 2.4.2.11
   H+ + Nicotinate + 5-Phospho-alpha-D-ribose 1-diphosphate => Nicotinate D-ribonucleotide + Diphosphate  (cytosol)
   Genes: WP_040704266.1

Other
1. Ammomnium proton dissociation
   H+ + Ammonia <=> Ammonium  (cytosol)
   Genes: none (spontaneous)

Biomass and maintenance functions
1. Nucleoside-triphosphatase (ATP), EC 3.6.4.9
   ATP + H2O => ADP + H+ + Phosphate  (cytosol)
   Genes: WP_040703313.1 or WP_040709459.1 or WP_040710706.1 or WP_040711015.1
2. ATP maintenance requirement, EC 3.6.1.15, 3.6.1.3, 3.6.1.5
   ATP + H2O => ADP + H+ + Phosphate  (cytosol)
   Genes: none (spontaneous)

Nitrite metabolism
1. NTRARz
   Nitrate + Reduced thioredoxin => H2O + Nitrite + Oxidized thioredoxin  (cytosol)
   Genes: WP_040708558.1

Gluconeogenesis
1. Pyruvate dehydrogenase (lipoamide), EC 1.2.4.1
   H+ + Pyruvate + Lipoamide => CO2 + S-Acetyldihydrolipoamide  (cytosol)
   Genes: WP_040710668.1 or WP_040712987.1
2. Pyruvate dehydrogenase (dihydrolipoamide) reversible, EC 2.3.1.12
   CoA + S-Acetyldihydrolipoamide <=> Acetyl-CoA + Dihydrolipoamide  (cytosol)
   Genes: WP_040704720.1

Homogentisate Pathway
1. L-Phenylalanine,tetrahydrobiopterin:oxygen oxidoreductase (4-hydroxylating) Phenylalanine, tyrosine and tryptophan biosynthesis EC:1.14.16.1
   O2 + L-Phenylalanine + Tetrahydrobiopterin => H2O + L-Tyrosine + 6,7-Dihydrobiopterin  (cytosol)

Respiration
1. Polyphosphate kinase
   ATP + Diphosphate => ADP + Inorganic triphosphate  (cytosol)
   Genes: WP_040710607.1 or WP_051029534.1
2. Polyphosphate kinase
   ATP + Phosphate => ADP + Diphosphate  (cytosol)
   Genes: WP_040710607.1

CoA Biosynthesis
1. 4'-Phosphopantothenate:L-cysteine ligase, EC 6.3.2.5
   D-4'-Phosphopantothenate + ATP + L-Cysteine => N-((R)-4-Phosphopantothenoyl)-L-cysteine + AMP + H+ + Diphosphate  (cytosol)
   Genes: WP_040708323.1

Vitamin B6 metabolism
1. Pyridoxine oxidase, EC 1.4.3.5
   O2 + Pyridoxine => Hydrogen peroxide + Pyridoxal  (cytosol)
   Genes: WP_040704176.1 or WP_085999452.1

Pyridoxine Metabolism
1. Pyridoxal oxidase, EC 1.4.3.5
   2 Hydrogen peroxide + Pyridoxamine => 2 H2O + Ammonium + 0.5 O2 + Pyridoxal  (cytosol)
   Genes: WP_040704176.1 or WP_085999452.1

Pentose and glucuronate interconversions
1. Ribitol transport in via proton symporter
   H+ [extracellular space] + Ribitol [extracellular space] => H+ [cytosol] + Ribitol [cytosol]
2. Ribitol dehydrogenase, EC 1.1.1.56
   NAD+ + Ribitol <=> H+ + NADH + D-Ribulose  (cytosol)
   Genes: WP_083911439.1

Nucleotides
1. Sulfate adenylyltransferase, EC 2.7.7.4
   ATP + H+ + Sulfate => Adenosine 5'-phosphosulfate + Diphosphate  (cytosol)
   Genes: WP_040706614.1 and WP_040706615.1

Secondary transporters
1. D sorbitol transport in via proton symport
   H+ [extracellular space] + D-Sorbitol [extracellular space] => H+ [cytosol] + D-Sorbitol [cytosol]

Cofactor Metabolism
1. SHCHCS
   Isochorismate + Succinic semialdehyde => 2-Succinyl-6-hydroxy-2,4-cyclohexadiene-1-carboxylate + Pyruvate  (cytosol)
   Genes: WP_040710486.1
2. SHCHF2
   Fe2+ + Sirohydrochlorin 2 => 2 H+ + Siroheme  (cytosol)
   Genes: WP_051029504.1

Oxidoreduction of electron transfer metabolites
1. Succinyl-coA reductase (NADPH), EC 1.2.1.76
   H+ + NADPH + Succinyl-CoA <=> CoA + NADP+ + Succinic semialdehyde  (cytosol)
   Genes: WP_040710047.1

Cofactor and Prosthetic Group Metabolism
1. Hydrogen peroxide reductase (thioredoxin), EC 1.11.1.16
   Hydrogen peroxide + Reduced thioredoxin => 2 H2O + Oxidized thioredoxin  (cytosol)
   Genes: WP_040709543.1 or (WP_040705038.1 and WP_040705981.1) or (WP_040705038.1 and WP_040710979.1) or (WP_040705038.1 and WP_040711752.1) or (WP_040705038.1 and WP_085999428.1)

Tryptophan metabolism
1. Tryptophan transaminase, EC 2.6.1.27
   2-Oxoglutarate + L-Tryptophan <=> L-Glutamate + Indolepyruvate  (cytosol)
   Genes: WP_051028920.1 or WP_083911905.1

UREA CYCLE
1. Urease, EC 3.5.1.5
   2 H+ + H2O + Urea => CO2 + 2 Ammonium  (cytosol)
   Genes: WP_040706796.1 and WP_040706798.1 and WP_051029241.1

Nucleotides and nucleic acids
1. Uricase, EC 1.7.3.3
   2 H2O + O2 + Urate => Allantoin + CO2 + Hydrogen peroxide  (cytosol)
   Genes: WP_040708580.1 and WP_040710630.1 and WP_040710632.1 and WP_085999308.1

Aromatic Compounds Degradation, Toluene Pathway
1. Toluene monooxygenase  pWW0, EC 1.14.13, 1.14.13.
   H+ + NADH + O2 + Toluene => H2O + NAD+ + Benzyl alcohol  (cytosol)
   Genes: WP_040709491.1 and WP_083911670.1

Xylan Metabolism
1. Exo-xylosidase
   2 H2O + Xylotriose <=> 3 D-Xylose  (cytosol)
   Genes: WP_040713944.1
2. Exo-xylosidase
   H2O + Xylobiose <=> 2 D-Xylose  (cytosol)
   Genes: WP_040713944.1